# Benzoate degradation - Flavobacterium collinsii
KEGG pathway fcs00362
Organism: Flavobacterium collinsii (Prokaryotes > Bacteria > Bacteroidota > Flavobacterium)
Derived from the reference map by orthology, which does not show that the pathway is active here.
Class: Metabolism > Xenobiotics biodegradation and metabolism

Reactions
* Cyclohexane-1-carboxylate => trans-4-Hydroxycyclohexanecarboxylate. Cyclohexane-1-carboxylate + 2 Reduced ferredoxin + Oxygen + 2 H+ <=> trans-4-Hydroxycyclohexanecarboxylate + 2 Oxidized ferredoxin + H2O (R13327, EC 1.14.15.40). Catalysed by ferredoxin, 2Fe-2S: TRV642_1311.
* 2-Hydroxymuconate <=> gamma-Oxalocrotonate (R03966, EC 5.3.2.6). Catalysed by 4-oxalocrotonate tautomerase: TRV642_2001.
* 3-Oxoadipyl-CoA => Succinyl-CoA + Acetyl-CoA. Succinyl-CoA + Acetyl-CoA <=> CoA + 3-Oxoadipyl-CoA (R00829, EC 2.3.1.16). Catalysed by acetyl-CoA acyltransferase: fadA (TRV642_4441).
* 3-Hydroxypimeloyl-CoA => 3-Oxopimeloyl-CoA. 3-Hydroxypimeloyl-CoA + NAD+ <=> 3-Oxopimeloyl-CoA + NADH + H+ (R05305, EC 1.1.1.35). Catalysed by 3-hydroxyacyl-CoA dehydrogenase: fadN (TRV642_4440).
* 3-Oxopimeloyl-CoA => Glutaryl-CoA. 3-Oxopimeloyl-CoA + CoA <=> Glutaryl-CoA + Acetyl-CoA (R05586, EC 2.3.1.16). Catalysed by acetyl-CoA acyltransferase: fadA.
* Glutaryl-CoA => Crotonoyl-CoA. Glutaryl-CoA + Electron-transferring flavoprotein <=> Crotonoyl-CoA + Reduced electron-transferring flavoprotein + CO2 (R02488, EC 1.3.8.6). Catalysed by glutaryl-CoA dehydrogenase: TRV642_1270.
* (S)-3-Hydroxybutanoyl-CoA => Acetoacetyl-CoA. (S)-3-Hydroxybutanoyl-CoA + NADP+ <=> Acetoacetyl-CoA + NADPH + H+ (R01976, EC 1.1.1.157). Catalysed by 3-hydroxybutyryl-CoA dehydrogenase: mmgB (TRV642_2947).
* Acetoacetyl-CoA => Acetyl-CoA. 2 Acetyl-CoA <=> CoA + Acetoacetyl-CoA (R00238, EC 2.3.1.16, 2.3.1.9). Catalysed by acetyl-CoA C-acetyltransferase: fadI (TRV642_3051), phaA (TRV642_4291); acetyl-CoA acyltransferase: fadA.
